Gluconeogenesis in Trichinella patagoniensis

Class: Carbohydrate biosynthesis. Proteins placed by automatic annotation (unreviewed entries).

Member: fructose-bisphosphatase (EC 3.1.3.11). Genes: Fbp2 (T12_6624, A0A0V1ADB2)
  beta-D-fructose 1,6-bisphosphate + H2O = beta-D-fructose 6-phosphate + phosphate [RHEA:11064]
Member: triose-phosphate isomerase (EC 5.3.1.1). Genes: TPI (T12_17092, A0A0V0XUP4), TPIP1 (T12_15251, A0A0V0XVH0), tpi-1 (T12_13314, A0A0V0ZXA1)
  D-glyceraldehyde 3-phosphate = dihydroxyacetone phosphate [RHEA:18585]
